IMP biosynthesis via de novo pathway in Streptomyces auratus AGR0001

Class: Purine metabolism. Proteins placed by automatic annotation (unreviewed entries).

Sub-pathway: IMP from 5-formamido-1-(5-phospho-D-ribosyl)imidazole-4-carboxamide
Step 1 of 1: IMP cyclohydrolase (EC 3.5.4.10); phosphoribosylaminoimidazolecarboxamide formyltransferase (EC 2.1.2.3). Genes: purH (SU9_020805, J1RRB1)
  IMP + H2O = 5-formamido-1-(5-phospho-D-ribosyl)imidazole-4-carboxamide [RHEA:18445]
  (6R)-10-formyltetrahydrofolate + 5-amino-1-(5-phospho-beta-D-ribosyl)imidazole-4-carboxamide = 5-formamido-1-(5-phospho-D-ribosyl)imidazole-4-carboxamide + (6S)-5,6,7,8-tetrahydrofolate [RHEA:22192]

Sub-pathway: N(1)-(5-phospho-D-ribosyl)glycinamide from 5-phospho-alpha-D-ribose 1-diphosphate
Step 1 of 2: amidophosphoribosyltransferase (EC 2.4.2.14). Genes: purF (SU9_015900, J1RNK1)
  5-phospho-beta-D-ribosylamine + L-glutamate + diphosphate = 5-phospho-alpha-D-ribose 1-diphosphate + L-glutamine + H2O [RHEA:14905]
Step 2 of 2: phosphoribosylamine--glycine ligase (EC 6.3.4.13). Genes: purD (SU9_015960, J2K0R9)
  5-phospho-beta-D-ribosylamine + glycine + ATP = N(1)-(5-phospho-beta-D-ribosyl)glycinamide + ADP + phosphate + H(+) [RHEA:17453]

Sub-pathway: N(2)-formyl-N(1)-(5-phospho-D-ribosyl)glycinamide from N(1)-(5-phospho-D-ribosyl)glycinamide (10-formyl THF route)
Step 1 of 1: phosphoribosylglycinamide formyltransferase 1 (EC 2.1.2.2). Genes: purN (SU9_020800, J2K3H3)
  N(1)-(5-phospho-beta-D-ribosyl)glycinamide + (6R)-10-formyltetrahydrofolate = N(2)-formyl-N(1)-(5-phospho-beta-D-ribosyl)glycinamide + (6S)-5,6,7,8-tetrahydrofolate + H(+) [RHEA:15053]

Sub-pathway: 5-amino-1-(5-phospho-D-ribosyl)imidazole from N(2)-formyl-N(1)-(5-phospho-D-ribosyl)glycinamide
Step 1 of 2: phosphoribosylformylglycinamidine synthase (EC 6.3.5.3). Genes: purL (SU9_015910, J1S586), purS (SU9_015920, J2K0S3)
  N(2)-formyl-N(1)-(5-phospho-beta-D-ribosyl)glycinamide + L-glutamine + ATP + H2O = 2-formamido-N(1)-(5-O-phospho-beta-D-ribosyl)acetamidine + L-glutamate + ADP + phosphate + H(+) [RHEA:17129]
Step 1 of 2: phosphoribosylformylglycinamidine synthase (EC 6.3.5.3); glutaminase (EC 3.5.1.2). Genes: purQ (SU9_015915, J1ZW63)
  N(2)-formyl-N(1)-(5-phospho-beta-D-ribosyl)glycinamide + L-glutamine + ATP + H2O = 2-formamido-N(1)-(5-O-phospho-beta-D-ribosyl)acetamidine + L-glutamate + ADP + phosphate + H(+) [RHEA:17129]
  L-glutamine + H2O = L-glutamate + NH4(+) [RHEA:15889]
Step 2 of 2: phosphoribosylformylglycinamidine cyclo-ligase (EC 6.3.3.1). Genes: purM (SU9_015895, J2K0S7)
  2-formamido-N(1)-(5-O-phospho-beta-D-ribosyl)acetamidine + ATP = 5-amino-1-(5-phospho-beta-D-ribosyl)imidazole + ADP + phosphate + H(+) [RHEA:23032]

Sub-pathway: 5-amino-1-(5-phospho-D-ribosyl)imidazole-4-carboxylate from 5-amino-1-(5-phospho-D-ribosyl)imidazole (N5-CAIR route)
Step 1 of 2: 5-(carboxyamino)imidazole ribonucleotide synthase (EC 6.3.4.18). Genes: purK (SU9_013065, A0A8B1NZQ0)
  5-amino-1-(5-phospho-beta-D-ribosyl)imidazole + hydrogencarbonate + ATP = 5-carboxyamino-1-(5-phospho-D-ribosyl)imidazole + ADP + phosphate + 2 H(+) [RHEA:19317]
Step 2 of 2: 5-(carboxyamino)imidazole ribonucleotide mutase (EC 5.4.99.18). Genes: purE (SU9_013060, J1S3Z8)
  5-carboxyamino-1-(5-phospho-D-ribosyl)imidazole + H(+) = 5-amino-1-(5-phospho-D-ribosyl)imidazole-4-carboxylate [RHEA:13193]

Sub-pathway: 5-amino-1-(5-phospho-D-ribosyl)imidazole-4-carboxamide from 5-amino-1-(5-phospho-D-ribosyl)imidazole-4-carboxylate
Step 1 of 2: phosphoribosylaminoimidazolesuccinocarboxamide synthase (EC 6.3.2.6). Genes: purC (SU9_015945, J2JZW0)
  5-amino-1-(5-phospho-D-ribosyl)imidazole-4-carboxylate + L-aspartate + ATP = (2S)-2-[5-amino-1-(5-phospho-beta-D-ribosyl)imidazole-4-carboxamido]succinate + ADP + phosphate + 2 H(+) [RHEA:22628]
Step 2 of 2: adenylosuccinate lyase (EC 4.3.2.2). Genes: SU9_031340 (J2K9C9)
  (2S)-2-[5-amino-1-(5-phospho-beta-D-ribosyl)imidazole-4-carboxamido]succinate = 5-amino-1-(5-phospho-beta-D-ribosyl)imidazole-4-carboxamide + fumarate [RHEA:23920]
  N(6)-(1,2-dicarboxyethyl)-AMP = fumarate + AMP [RHEA:16853]

Sub-pathway: formate from 10-formyl-5,6,7,8-tetrahydrofolate
Step 1 of 1: formyltetrahydrofolate deformylase (EC 3.5.1.10). Genes: purU (SU9_033315, J1RED2), purU (SU9_020580, J1ZYQ2)
  (6R)-10-formyltetrahydrofolate + H2O = (6S)-5,6,7,8-tetrahydrofolate + formate + H(+) [RHEA:19833]
